L-lysine biosynthesis via DAP pathway in Barrientosiimonas humi

Class: Amino-acid biosynthesis. Proteins placed by automatic annotation (unreviewed entries).

Sub-pathway: (S)-tetrahydrodipicolinate from L-aspartate
Step 1 of 4: aspartate kinase (EC 2.7.2.4). Genes: FB554_3369 (A0A542WZS9), FB554_3136 (A0A542XGJ8)
  L-aspartate + ATP = 4-phospho-L-aspartate + ADP [RHEA:23776]
Step 2 of 4: aspartate-semialdehyde dehydrogenase (EC 1.2.1.11). Genes: asd (FB554_3370, A0A542WZP7)
  L-aspartate 4-semialdehyde + phosphate + NADP(+) = 4-phospho-L-aspartate + NADPH + H(+) [RHEA:24284]
Step 3 of 4: 4-hydroxy-tetrahydrodipicolinate synthase (EC 4.3.3.7). Genes: dapA (FB554_0813, A0A542XA30)
  L-aspartate 4-semialdehyde + pyruvate = (2S,4S)-4-hydroxy-2,3,4,5-tetrahydrodipicolinate + H2O + H(+) [RHEA:34171]
Step 4 of 4: 4-hydroxy-tetrahydrodipicolinate reductase (EC 1.17.1.8). Genes: dapB (FB554_0790, A0A542X9Y9)
  (S)-2,3,4,5-tetrahydrodipicolinate + NADP(+) + H2O = (2S,4S)-4-hydroxy-2,3,4,5-tetrahydrodipicolinate + NADPH + H(+) [RHEA:35331]
  (S)-2,3,4,5-tetrahydrodipicolinate + NAD(+) + H2O = (2S,4S)-4-hydroxy-2,3,4,5-tetrahydrodipicolinate + NADH + H(+) [RHEA:35323]

Sub-pathway: LL-2,6-diaminopimelate from (S)-tetrahydrodipicolinate (succinylase route)
Step 1 of 3: 2,3,4,5-tetrahydropyridine-2,6-dicarboxylate N-succinyltransferase (EC 2.3.1.117). Genes: dapD (FB554_0471, A0A542X932)
  (S)-2,3,4,5-tetrahydrodipicolinate + succinyl-CoA + H2O = (S)-2-succinylamino-6-oxoheptanedioate + CoA [RHEA:17325]
Step 3 of 3: succinyl-diaminopimelate desuccinylase (EC 3.5.1.18). Genes: FB554_1961 (A0A542XDA1)
  N-succinyl-(2S,6S)-2,6-diaminopimelate + H2O = (2S,6S)-2,6-diaminopimelate + succinate [RHEA:22608]

Sub-pathway: DL-2,6-diaminopimelate from LL-2,6-diaminopimelate
Step 1 of 1: diaminopimelate epimerase (EC 5.1.1.7). Genes: dapF (FB554_0863, A0A542XA85)
  (2S,6S)-2,6-diaminopimelate = meso-2,6-diaminopimelate [RHEA:15393]

Sub-pathway: L-lysine from DL-2,6-diaminopimelate
Step 1 of 1: diaminopimelate decarboxylase (EC 4.1.1.20). Genes: lysA (FB554_0582, A0A542X9N1)
  meso-2,6-diaminopimelate + H(+) = L-lysine + CO2 [RHEA:15101]
